Clade-specific metabolism
Lolium perenne, MapMan bin assignment (PLAZA 5.0)

Identifier: 30
Child terms with annotated genes: Clade-specific metabolism > Brassicaceae (16)

Clade-specific metabolism > Brassicaceae (16):
- V3.Lp_chr3_0G19464
- V3.Lp_chr5_0G18532
- V3.Lp_chr4_0G27294
- V3.Lp_chr5_0G13228
- V3.Lp_chr6_0G9670
- V3.Lp_chr5_0G17576
- V3.Lp_chr2_0G24834
- V3.Lp_chr6_0G5354
- V3.Lp_chr6_0G15516
- V3.Lp_chr3_0G19480
- V3.Lp_chr4_0G27284
- V3.Lp_chr6_0G12240
- V3.Lp_chr6_0G9544
- V3.Lp_chr3_0G3278
- V3.Lp_chr3_0G19610
- V3.Lp_chr6_0G12234
